Pentose phosphate pathway in Thermotoga maritima MSB8

Class: Carbohydrate degradation. Proteins placed by automatic annotation (unreviewed entries).

Sub-pathway: D-ribulose 5-phosphate from D-glucose 6-phosphate (oxidative stage)
Step 3 of 3: phosphogluconate dehydrogenase (NADP(+)-dependent, decarboxylating) (EC 1.1.1.44). Genes: TM_0438 (Q9WYR9)
  6-phospho-D-gluconate + NADP(+) = D-ribulose 5-phosphate + CO2 + NADPH [RHEA:10116]
